# TRIUR3_26152 targets

Organism: Triticum urartu
Source: PlantRegMap
Method: promoter scan with the factor's binding motif, no further support

Genes with the motif in their promoter (230):
TRIUR3_34824, TRIUR3_13200, TRIUR3_15037, TRIUR3_25794, TRIUR3_03084, TRIUR3_00222, TRIUR3_11792, TRIUR3_33000, TRIUR3_04881, TRIUR3_27574, TRIUR3_15995, TRIUR3_11174, TRIUR3_05035, TRIUR3_11889, TRIUR3_00180, EPlTURG00000000466, TRIUR3_15165, TRIUR3_22026, TRIUR3_09966, TRIUR3_13469, TRIUR3_18004, TRIUR3_32811, TRIUR3_07210, TRIUR3_16382, TRIUR3_27931,
TRIUR3_22477, TRIUR3_02222, TRIUR3_21327, TRIUR3_01248, TRIUR3_20867, EPlTURG00000000214, TRIUR3_10798, TRIUR3_00186, TRIUR3_16850, TRIUR3_19660, TRIUR3_06392, TRIUR3_29324, TRIUR3_27426, TRIUR3_13267, TRIUR3_02646, TRIUR3_14536, TRIUR3_13937, TRIUR3_20474, TRIUR3_15715, TRIUR3_01259, TRIUR3_34301, TRIUR3_18439, TRIUR3_25064, TRIUR3_08649, TRIUR3_33595,
TRIUR3_32746, TRIUR3_34650, TRIUR3_25485, TRIUR3_01261, TRIUR3_29220, TRIUR3_08197, TRIUR3_32214, TRIUR3_29086, TRIUR3_19322, TRIUR3_20231, TRIUR3_32814, TRIUR3_28587, TRIUR3_23696, TRIUR3_09209, TRIUR3_15249, TRIUR3_23220, TRIUR3_33494, TRIUR3_13798, TRIUR3_00643, TRIUR3_14335, TRIUR3_24003, TRIUR3_34419, TRIUR3_33224, TRIUR3_26462, TRIUR3_08184,
TRIUR3_08474, TRIUR3_35420, TRIUR3_03189, TRIUR3_18915, TRIUR3_31568, TRIUR3_15417, TRIUR3_08580, TRIUR3_16607, TRIUR3_17241, TRIUR3_04105, TRIUR3_23099, TRIUR3_15375, TRIUR3_27975, TRIUR3_05421, TRIUR3_32119, TRIUR3_29448, TRIUR3_21403, TRIUR3_26472, TRIUR3_00185, TRIUR3_08980, TRIUR3_10981, TRIUR3_25065, TRIUR3_32379, TRIUR3_16946, TRIUR3_14268,
TRIUR3_07818, TRIUR3_21875, TRIUR3_24244, TRIUR3_29533, TRIUR3_08373, TRIUR3_14803, TRIUR3_18447, EPlTURG00000001014, TRIUR3_19529, TRIUR3_21485, TRIUR3_25086, TRIUR3_15835, TRIUR3_14219, TRIUR3_06147, TRIUR3_12557, TRIUR3_32331, TRIUR3_04499, TRIUR3_25814, TRIUR3_11289, TRIUR3_19181, TRIUR3_17004, TRIUR3_01959, TRIUR3_33638, TRIUR3_09885, TRIUR3_28063,
TRIUR3_14380, TRIUR3_24303, TRIUR3_22712, TRIUR3_20269, TRIUR3_21344, TRIUR3_26439, EPlTURG00000001519, TRIUR3_35457, TRIUR3_12796, TRIUR3_20666, TRIUR3_09873, TRIUR3_29761, TRIUR3_16795, TRIUR3_25851, TRIUR3_10253, TRIUR3_25429, TRIUR3_14601, EPlTURG00000000019, TRIUR3_32916, TRIUR3_15836, TRIUR3_20738, TRIUR3_24291, TRIUR3_25116, TRIUR3_17850, TRIUR3_20103,
EPlTURG00000000732, TRIUR3_11888, TRIUR3_01124, TRIUR3_32889, TRIUR3_21816, TRIUR3_02768, TRIUR3_01714, TRIUR3_15166, TRIUR3_31374, TRIUR3_29234, TRIUR3_35251, TRIUR3_31566, TRIUR3_08545, TRIUR3_16939, TRIUR3_15750, TRIUR3_18512, TRIUR3_30863, TRIUR3_21235, TRIUR3_03538, TRIUR3_33237, TRIUR3_35182, TRIUR3_33055, TRIUR3_26899, TRIUR3_00181, TRIUR3_33861,
TRIUR3_08817, TRIUR3_29306, TRIUR3_33882, TRIUR3_15907, EPlTURG00000002496, TRIUR3_14625, TRIUR3_14490, TRIUR3_29023, TRIUR3_07530, TRIUR3_31419, TRIUR3_23711, TRIUR3_30930, EPlTURG00000001581, EPlTURG00000002341, TRIUR3_01113, TRIUR3_26635, TRIUR3_15157, TRIUR3_32423, TRIUR3_25796, TRIUR3_10273, TRIUR3_34900, TRIUR3_21682, TRIUR3_34109, TRIUR3_13211, TRIUR3_08552,
TRIUR3_17826, TRIUR3_24290, TRIUR3_09954, TRIUR3_05236, EPlTURG00000000780, TRIUR3_09606, TRIUR3_11416, TRIUR3_00201, TRIUR3_11250, TRIUR3_07654, TRIUR3_20246, TRIUR3_29422, TRIUR3_06775, TRIUR3_25653, TRIUR3_32894, TRIUR3_00298, TRIUR3_12899, TRIUR3_32604, TRIUR3_16114, TRIUR3_27805, TRIUR3_29075, TRIUR3_30172, TRIUR3_11248, TRIUR3_15230, TRIUR3_30387,
TRIUR3_21092, TRIUR3_22943, TRIUR3_00584, TRIUR3_15080, TRIUR3_13477
